Hydrogen sulfide biosynthesis in Pukyongia salina

Class: Sulfur metabolism. Proteins placed by automatic annotation (unreviewed entries).

Sub-pathway: sulfite from sulfate
Step 2 of 3: adenylyl-sulfate kinase (EC 2.7.1.25). Genes: cysC (C5O00_11710, A0A2S0HYW9)
  adenosine 5'-phosphosulfate + ATP = 3'-phosphoadenylyl sulfate + ADP + H(+) [RHEA:24152]
